beta-Lactam resistance - Liquorilactobacillus mali
KEGG pathway lmal01501
Organism: Liquorilactobacillus mali (Prokaryotes > Bacteria > Bacilli > Liquorilactobacillus)
Projected from a reference pathway through KEGG orthologs, so not all of it need apply to this organism.
Only part of this genome's gene assignments is listed here.
Class: Human Diseases > Drug resistance: antimicrobial

The beta-lactam antibiotics are the most widely used group of antibiotics, which exert their effect by interfering with the structural crosslinking of peptidoglycans in bacterial cell walls. Over the past decades, a rapid increase in the number of beta-lactam-resistant clinical isolates is observed. Bacterial resistance to beta-lactam antibiotics can be achieved by any of the following strategies: producing inactivating enzymes called beta-lactamases, altering the beta-lactam targets of penicillin-binding proteins (PBPs), reducing transport of beta-lactams into the periplasmic space via changes in porins, and using the mechanisms for exclusion of beta-lactams by way of efflux pumps. Resistance may result from intrinsic properties of organisms, through gene mutations, and through plasmid- and transposon-specified genes.

[Interactions and regulation (reference wiring, genes placed by orthology)]
  LM596_05595 [penP] inhibits beta-Lactam antibiotics.
  beta-Lactam antibiotics inhibits LM596_07110 [mrcA] and LM596_03640 [pbp2A].
  beta-Lactam antibiotics indirectly activates LM596_01265 [oppA] group (LM596_01265 [oppA], LM596_02235 [oppA], LM596_02320 [oppA], LM596_05680 [oppA], LM596_11420 [oppA], LM596_01275 [oppC]).

[Genes]
  LM596_07110: PBP1A family penicillin-binding protein [K05366; EC 2.4.99.28, 3.4.16.4]
  LM596_03640: PBP1A family penicillin-binding protein [K12555; EC 2.4.99.28, 3.4.16.4]
  LM596_01265: peptide ABC transporter substrate-binding protein [K15580]
  LM596_02235: peptide ABC transporter substrate-binding protein [K15580]
  LM596_02320: peptide ABC transporter substrate-binding protein [K15580]
  LM596_05680: peptide ABC transporter substrate-binding protein [K15580]
  LM596_11420: peptide ABC transporter substrate-binding protein [K15580]
  LM596_01275: ABC transporter permease [K15582]
  LM596_05595: serine hydrolase [K17836; EC 3.5.2.6]
